Organism: Roseibium aggregatum. Proteins placed by automatic annotation (unreviewed entries).

Sub-pathway: N(2)-acetyl-L-ornithine from L-glutamate
Step 1 of 4: amino-acid N-acetyltransferase (EC 2.3.1.1); glutamate N-acetyltransferase (EC 2.3.1.35). Genes: argJ (LAL4801_04402, A0A0M6Y9J8)
  L-glutamate + acetyl-CoA = N-acetyl-L-glutamate + CoA + H(+) [RHEA:24292]
  N(2)-acetyl-L-ornithine + L-glutamate = N-acetyl-L-glutamate + L-ornithine [RHEA:15349]
Step 2 of 4: acetylglutamate kinase (EC 2.7.2.8). Genes: argB (LAL4801_03136, A0A0M6Y6Q9)
  N-acetyl-L-glutamate + ATP = N-acetyl-L-glutamyl 5-phosphate + ADP [RHEA:14629]
Step 3 of 4: N-acetyl-gamma-glutamyl-phosphate reductase (EC 1.2.1.38). Genes: argC (LAL4801_04804, A0A0M6Y8D6)
  N-acetyl-L-glutamate 5-semialdehyde + phosphate + NADP(+) = N-acetyl-L-glutamyl 5-phosphate + NADPH + H(+) [RHEA:21588]
Step 4 of 4: acetylornithine transaminase (EC 2.6.1.11). Genes: argD (LAL4801_03598, A0A0M6Y823)
  N(2)-acetyl-L-ornithine + 2-oxoglutarate = N-acetyl-L-glutamate 5-semialdehyde + L-glutamate [RHEA:18049]

Sub-pathway: carbamoyl phosphate from bicarbonate
Step 1 of 1: carbamoyl-phosphate synthase (glutamine-hydrolyzing) (EC 6.3.5.5). Genes: carA (LAL4801_01976, A0A0M6Y0B0)
  hydrogencarbonate + L-glutamine + 2 ATP + H2O = carbamoyl phosphate + L-glutamate + 2 ADP + phosphate + 2 H(+) [RHEA:18633]
  L-glutamine + H2O = L-glutamate + NH4(+) [RHEA:15889]
Step 1 of 1: carbamoyl-phosphate synthase (glutamine-hydrolyzing) (EC 6.3.5.5); carbamoyl-phosphate synthase (ammonia) (EC 6.3.4.16). Genes: carB (LAL4801_01979, A0A0M6Y2H9)
  hydrogencarbonate + L-glutamine + 2 ATP + H2O = carbamoyl phosphate + L-glutamate + 2 ADP + phosphate + 2 H(+) [RHEA:18633]
  hydrogencarbonate + NH4(+) + 2 ATP = carbamoyl phosphate + 2 ADP + phosphate + 2 H(+) [RHEA:18029]

Sub-pathway: L-arginine from L-ornithine and carbamoyl phosphate
Step 2 of 3: argininosuccinate synthase (EC 6.3.4.5). Genes: argG (LAL4801_04545, A0A0M6Y9J6)
  L-citrulline + L-aspartate + ATP = 2-(N(omega)-L-arginino)succinate + AMP + diphosphate + H(+) [RHEA:10932]
Step 3 of 3: argininosuccinate lyase (EC 4.3.2.1). Genes: argH1 (LAL4801_04844, A0A0M6Y8H8)
  2-(N(omega)-L-arginino)succinate = fumarate + L-arginine [RHEA:24020]

Pathway: L-arginine biosynthesis (amino-acid biosynthesis) in Roseibium aggregatum.
